L-proline degradation into L-glutamate in Allotamlana fucoidanivorans

Class: Amino-acid degradation. Proteins placed by automatic annotation (unreviewed entries).

Sub-pathway: L-glutamate from L-proline
Step 2 of 2: L-glutamate gamma-semialdehyde dehydrogenase (EC 1.2.1.88). Genes: pruA (FGF67_08375, A0A5C4SL10)
  L-glutamate 5-semialdehyde + NAD(+) + H2O = L-glutamate + NADH + 2 H(+) [RHEA:30235]
